Xylogalacturonan biosynthesis

Organism: Aegilops umbellulata
Source: Plant Reactome R-AUM-5655010; GO: xylogalacturonan metabolic process (GO:0010398)

Inferred computationally, by protein orthology, from the curated rice pathway; names of forms and residue numbers follow that pathway's proteins.

Part of: Carbohydrate metabolism

Steps:

Step 1: homogalacturonan + UDP-xyl => xylogalacturonan + UDP
Reaction: homogalacturonan + UDP-Xyl -> xylogalacturonan + UDP
Location: Golgi lumen
Enzyme or catalyst: AeUmb.TA1851.r1.5UG0004000, UDP-xylosyltransferase activity
Where:
  UDP-Xyl = UDP-alpha-D-xylose(2-)

Members (1): AeUmb.TA1851.r1.5UG0004000